Organism: Francisella tularensis sub tularensis SCHU S4, genome GCF_000008985.1 (Gammaproteobacteria); 8 of 12 orthologous groups of one pathway present.

- AtpA, FoF1-type ATP synthase, alpha subunit (COG0056; EC 7.1.2.2): FTT_RS00320 (WP_003019762.1, 513 aa)
  ATP + H2O + 4 H(+)(in) = ADP + phosphate + 5 H(+)(out)
- AtpD, FoF1-type ATP synthase, beta subunit (COG0055; EC 7.1.2.2): FTT_RS00330 (WP_003019768.1, 458 aa)
  ATP + H2O + 4 H(+)(in) = ADP + phosphate + 5 H(+)(out)
- AtpG, FoF1-type ATP synthase, gamma subunit (COG0224; EC 7.1.2.2): FTT_RS00325 (WP_003019765.1, 298 aa)
  ATP + H2O + 4 H(+)(in) = ADP + phosphate + 5 H(+)(out)
- AtpH, FoF1-type ATP synthase, delta subunit (COG0712; EC 7.1.2.2): FTT_RS00315 (WP_003017341.1, 174 aa)
  ATP + H2O + 4 H(+)(in) = ADP + phosphate + 5 H(+)(out)
- AtpC, FoF1-type ATP synthase, epsilon subunit (COG0355; EC 7.1.2.2): FTT_RS00335 (WP_003019771.1, 145 aa)
  ATP + H2O + 4 H(+)(in) = ADP + phosphate + 5 H(+)(out)
- AtpB, FoF1-type ATP synthase, membrane subunit a (COG0356; EC 7.1.2.2): FTT_RS00300 (WP_003019753.1, 263 aa)
  ATP + H2O + 4 H(+)(in) = ADP + phosphate + 5 H(+)(out)
- AtpF, FoF1-type ATP synthase, membrane subunit b or b' (COG0711; EC 7.1.2.2): FTT_RS00310 (WP_003019758.1, 156 aa)
  ATP + H2O + 4 H(+)(in) = ADP + phosphate + 5 H(+)(out)
- AtpE, FoF1-type ATP synthase, membrane subunit c/Archaeal/vacuolar-type H+-ATPase, subunit K (COG0636; EC 7.1.2.2): FTT_RS00305 (WP_003019757.1, 101 aa)
  ATP + H2O + 4 H(+)(in) = ADP + phosphate + 5 H(+)(out)
Not found in this genome: AtpI (COG3312), AtpZ (COG5336), Atp1 (COG5756), AtpR (COG5757)

Pathway or system: FoF1-type ATP synthase.
